Arginine biosynthesis in Methylocystis SC2

Genome GCF_000304315.1 (Alphaproteobacteria); 11 of 12 orthologous groups present.

- ArgA, N-acetylglutamate synthase (COG1246; EC 2.3.1.1): BN69_RS03705 (WP_244435031.1, 167 aa), BN69_RS04495 (WP_014890370.1, 169 aa)
- ArgJ, Glutamate N-acetyltransferase (ornithine transacetylase) (COG1364; EC 2.3.1.1;EC 2.3.1.35): BN69_RS14560 (WP_014892399.1, 415 aa)
- ArgB, N-acetylglutamate kinase (COG0548; EC 2.7.2.8): BN69_RS13975 (WP_014892279.1, 288 aa)
- ArgC, N-acetyl-gamma-glutamylphosphate reductase (COG0002; EC 1.2.1.38): BN69_RS16555 (WP_148277157.1, 312 aa)
- ArgD, Acetylornithine aminotransferase (COG4992; EC 2.6.1.11;EC 2.6.1.17): BN69_RS01020 (WP_014889676.1, 477 aa), BN69_RS12035 (WP_014891891.1, 398 aa), BN69_RS12990 (WP_014892081.1, 367 aa), BN69_RS13670 (WP_041927392.1, 413 aa)
- ArgE, Acetylornithine deacetylase (COG0624; EC 3.5.1.16): BN69_RS00065 (WP_014889498.1, 385 aa), BN69_RS11025 (WP_014891690.1, 465 aa), BN69_RS14020 (WP_014892288.1, 389 aa)
- CarA, Carbamoylphosphate synthase small subunit (COG0505; EC 6.3.5.5): BN69_RS02645 (WP_014889995.1, 396 aa)
- CarB, Carbamoylphosphate synthase large subunit (COG0458; EC 6.3.5.5): BN69_RS00495 (WP_014889575.1, 1112 aa)
- ArgF, Ornithine carbamoyltransferase (COG0078; EC 2.1.3.3): BN69_RS12040 (WP_014891892.1, 314 aa)
- ArgG, Argininosuccinate synthase (COG0137; EC 6.3.4.5): BN69_RS16880 (WP_014892862.1, 412 aa)
- ArgH, Argininosuccinate lyase (COG0165; EC 4.3.2.1): BN69_RS11415 (WP_014891768.1, 461 aa)
Not found in this genome: ArgD (COG0160)
